# TRAES3BF099600130CFD_g targets (part 2 of 2)

Organism: Triticum aestivum
Source: PlantRegMap

Genes with the motif in their promoter, continued:
Traes_3DL_DBC49241D, Traes_3DL_FC074B9B8, Traes_3DS_031A77688, Traes_3DS_04559BAAD, Traes_3DS_1E1F5A22E, Traes_3DS_362F3AA60, Traes_3DS_53983530E, Traes_3DS_62F77951B, Traes_3DS_B36341263, Traes_3DS_B9D0CD9A2, Traes_3DS_C0DC722C2, Traes_3DS_CFAFFC8B0, Traes_3DS_E51B197F0, Traes_3DS_FE77D6C8C, Traes_4AL_0021A0CA6, Traes_4AL_0508F4210, Traes_4AL_08BFFB6F7, Traes_4AL_1D8055E75, Traes_4AL_2126BB3BD, Traes_4AL_27FCF3D8A, Traes_4AL_2852A5F72, Traes_4AL_294217E58, Traes_4AL_2BE36D3B7, Traes_4AL_2E9B496F6, Traes_4AL_3051E51BE,
Traes_4AL_30684624B, Traes_4AL_3C75B9FA4, Traes_4AL_3DC676974, Traes_4AL_40E835A94, Traes_4AL_4231650FC, Traes_4AL_45413B08D, Traes_4AL_495BDF779, Traes_4AL_4D8117DBD, Traes_4AL_58A2BFDB8, Traes_4AL_5B57E68B4, Traes_4AL_5DF356F5A, Traes_4AL_76355F5F2, Traes_4AL_80FA5B873, Traes_4AL_826BDEABF, Traes_4AL_838610882, Traes_4AL_8952EE772, Traes_4AL_8A16D0A1E, Traes_4AL_8A535E6C9, Traes_4AL_91F5B5ECE, Traes_4AL_93F44F20D, Traes_4AL_99FE3F457, Traes_4AL_9CCB092A0, Traes_4AL_A1BEA87AB, Traes_4AL_A21C27BCB, Traes_4AL_B32330729,
Traes_4AL_B6154ED13, Traes_4AL_CDCF32E7A, Traes_4AL_D00AB8CFA, Traes_4AL_D3DC00F7F, Traes_4AL_D6B61EC76, Traes_4AL_D9F082CFF, Traes_4AL_DC7251461, Traes_4AL_E49650760, Traes_4AL_E57064EF0, Traes_4AL_EB75ED19E1, Traes_4AL_ECDC28996, Traes_4AL_F2093E4D3, Traes_4AL_F52F9F1BE, Traes_4AL_F5A5B5E10, Traes_4AL_FB1AA1388, Traes_4AL_FCF129CB0, Traes_4AS_0852A882E, Traes_4AS_167FECEB8, Traes_4AS_174B77945, Traes_4AS_2FF2E3CAF, Traes_4AS_320BACAB1, Traes_4AS_51C01DC16, Traes_4AS_5335AE1B0, Traes_4AS_5C12E744E, Traes_4AS_63D074127,
Traes_4AS_7258345F9, Traes_4AS_74EE1FD0E, Traes_4AS_7B559A9E3, Traes_4AS_85A2DD5D9, Traes_4AS_8CB8638D5, Traes_4AS_8E594F267, Traes_4AS_9662391A9, Traes_4AS_9EEABCE1C, Traes_4AS_B1A3B4662, Traes_4AS_BECFF4B86, Traes_4AS_D6E6B310D, Traes_4AS_DFF6F3779, Traes_4AS_E19D15897, Traes_4AS_F8DB6475B, Traes_4AS_FA7FADC1A, Traes_4BL_0726DD6EC, Traes_4BL_07AF742E1, Traes_4BL_111461502, Traes_4BL_19F19CCC0, Traes_4BL_19FA6DCAD, Traes_4BL_1B824E6A2, Traes_4BL_2C839830E, Traes_4BL_2CD045152, Traes_4BL_32F50466D, Traes_4BL_3E65ACF2B,
Traes_4BL_43C590412, Traes_4BL_4628B00BD, Traes_4BL_4F2786490, Traes_4BL_52E0F4F0C, Traes_4BL_5CD8BE36F, Traes_4BL_673D64C2B, Traes_4BL_6AD875D11, Traes_4BL_6FDCC8F1E, Traes_4BL_760143D11, Traes_4BL_8E9618E24, Traes_4BL_95197062C, Traes_4BL_A5D686575, Traes_4BL_C7B902A3C, Traes_4BL_CE89EFA19, Traes_4BL_D0B7B175D, Traes_4BL_DC4681BD8, Traes_4BL_E4DFC0FB0, Traes_4BL_E74923982, Traes_4BL_F3313D3D9, Traes_4BS_00408C6C6, Traes_4BS_01676C7E0, Traes_4BS_05D2F0613, Traes_4BS_071914ED5, Traes_4BS_10A0D74C5, Traes_4BS_197BB1C99,
Traes_4BS_1DCF82CB7, Traes_4BS_21FCA9F28, Traes_4BS_23B0029CF, Traes_4BS_2564C6F4D, Traes_4BS_31D2C245A, Traes_4BS_32FB321AE, Traes_4BS_389EFB38F, Traes_4BS_4AC1F3A89, Traes_4BS_5CBD849D0, Traes_4BS_5D003F350, Traes_4BS_6527BBD54, Traes_4BS_73877C61B, Traes_4BS_7ADAB9E95, Traes_4BS_96BD83721, Traes_4BS_98CE54365, Traes_4BS_9928BD91A, Traes_4BS_9CD2C737F, Traes_4BS_9E3DC85E4, Traes_4BS_A82D5F753, Traes_4BS_AAFB56987, Traes_4BS_C06E93A05, Traes_4BS_C0973D1DA, Traes_4BS_C991EEFCA, Traes_4BS_CA5BAEA4C, Traes_4BS_CC0390AD6,
Traes_4BS_CFCDD88C0, Traes_4BS_D101406C0, Traes_4BS_D159CAB31, Traes_4BS_D84A33C1A, Traes_4BS_DA955986B, Traes_4DL_06C6DB821, Traes_4DL_08575C185, Traes_4DL_102136B1E, Traes_4DL_122193BA9, Traes_4DL_1EA1CB86A, Traes_4DL_1F8BA4DF8, Traes_4DL_2035398EA, Traes_4DL_349F4D4EB, Traes_4DL_39B1F285F, Traes_4DL_40A02DCA5, Traes_4DL_40CD55641, Traes_4DL_441AD0ABA, Traes_4DL_4A295793A, Traes_4DL_51578EF17, Traes_4DL_51AF3F4D8, Traes_4DL_527CC802F, Traes_4DL_599E286321, Traes_4DL_5F364F238, Traes_4DL_61A868EDD, Traes_4DL_67AFD232E,
Traes_4DL_8AA84000C, Traes_4DL_8CE055F15, Traes_4DL_9088D65D1, Traes_4DL_963210352, Traes_4DL_99168B17C, Traes_4DL_A8AE227C0, Traes_4DL_B98059CA2, Traes_4DL_BA6AD151A, Traes_4DL_BF8FA960D, Traes_4DL_C3044FB58, Traes_4DL_C3B650F31, Traes_4DL_C9976C296, Traes_4DL_D0A1423D9, Traes_4DL_DB198125D, Traes_4DL_DC1C9D80E, Traes_4DL_DE2B92459, Traes_4DL_E3C36ADCB, Traes_4DL_EF0269A82, Traes_4DL_FD010545A, Traes_4DS_08BF9A0BF, Traes_4DS_0A0EE806A, Traes_4DS_149AF313B, Traes_4DS_1530AAA96, Traes_4DS_276818E4F, Traes_4DS_2815E3B67,
Traes_4DS_2B6519EC8, Traes_4DS_355C4784B, Traes_4DS_3CD86327C, Traes_4DS_5A6407931, Traes_4DS_75CA84065, Traes_4DS_926486EE0, Traes_4DS_95156451B, Traes_4DS_99508C00B, Traes_4DS_9ABB51FE4, Traes_4DS_AFC1FE8ED, Traes_4DS_B2AA2455A, Traes_4DS_BCAA1B958, Traes_4DS_BD48EEAD8, Traes_4DS_BD5E598C4, Traes_4DS_DD567B06C, Traes_4DS_E6735FE09, Traes_4DS_EC288617E, Traes_4DS_F7ED3C19B, Traes_5AL_03EDCE239, Traes_5AL_18B6633A2, Traes_5AL_3374CC92B, Traes_5AL_339349752, Traes_5AL_359783E81, Traes_5AL_427F7CFF5, Traes_5AL_4EBA82A84,
Traes_5AL_538EC4C86, Traes_5AL_5D0A3275B, Traes_5AL_8B9C3A5E5, Traes_5AL_929D2187B, Traes_5AL_9775A72F6, Traes_5AL_99EC501FE, Traes_5AL_9BB3D36D2, Traes_5AL_A197DB08D, Traes_5AL_A236B0387, Traes_5AL_AD6FE4AF5, Traes_5AL_C7DCA92BF, Traes_5AL_CDD4A02E7, Traes_5AL_CFA8EDF16, Traes_5AL_D03E7F2F7, Traes_5AL_D38482402, Traes_5AL_E3C8F64F5, Traes_5AL_EDF2DD187, Traes_5AL_F37254EFF, Traes_5AL_F49663738, Traes_5AS_1A09DA82F, Traes_5AS_1C37CC3BD, Traes_5AS_3CAEBA9FD, Traes_5AS_3E2895138, Traes_5AS_4A1933639, Traes_5AS_678AB43E2,
Traes_5AS_68FB50ED1, Traes_5AS_85160AE9E, Traes_5AS_8C24B3F76, Traes_5AS_DBD0B3ECD, Traes_5AS_EFBDFB910, Traes_5AS_F882F5C3A, Traes_5AS_FC3C5CA46, Traes_5BL_04768821D, Traes_5BL_05AC7CEC0, Traes_5BL_094637AE3, Traes_5BL_0DD223469, Traes_5BL_111F425F6, Traes_5BL_12DDAD398, Traes_5BL_151ECE618, Traes_5BL_18261E58D, Traes_5BL_18689F6BA, Traes_5BL_1D5232649, Traes_5BL_25E91A46B, Traes_5BL_2D61BA03D, Traes_5BL_369BF7271, Traes_5BL_370D667EC, Traes_5BL_3AC8B8F76, Traes_5BL_3B2B6C933, Traes_5BL_3BBEA081F, Traes_5BL_3E06A51F0,
Traes_5BL_3E97C9123, Traes_5BL_42354E8D4, Traes_5BL_44AF2D5F3, Traes_5BL_475012855, Traes_5BL_4B4BEC652, Traes_5BL_4BD591B9A, Traes_5BL_4CBFAB24C, Traes_5BL_4DFC096CB, Traes_5BL_4E29CB020, Traes_5BL_5135C4ABA, Traes_5BL_51E443701, Traes_5BL_54287EF3D, Traes_5BL_54287EF3D1, Traes_5BL_545CD9F8B1, Traes_5BL_5D0539D02, Traes_5BL_5D8E3A685, Traes_5BL_5E7DA45B9, Traes_5BL_5FEF74B20, Traes_5BL_60B0C92A6, Traes_5BL_617E32F8C, Traes_5BL_625657BE4, Traes_5BL_634C3B43F, Traes_5BL_6565F0764, Traes_5BL_68C50B3B5, Traes_5BL_6B3A76B8A,
Traes_5BL_6C613A3D9, Traes_5BL_6D580F9B4, Traes_5BL_6DAC11BA3, Traes_5BL_6E4AE0146, Traes_5BL_71C9BC55C, Traes_5BL_766642772, Traes_5BL_7882E59DA, Traes_5BL_790AA73D2, Traes_5BL_7C3E4FB65, Traes_5BL_7C54A425E, Traes_5BL_7E69810D5, Traes_5BL_8740ABFAA, Traes_5BL_88E594FCF, Traes_5BL_8D16CEDA2, Traes_5BL_8D93CA915, Traes_5BL_8FCE589E6, Traes_5BL_914F9D378, Traes_5BL_917DF323B, Traes_5BL_9373ABC8F, Traes_5BL_96481F640, Traes_5BL_9F73E599F, Traes_5BL_A6854B422, Traes_5BL_A71207B7A, Traes_5BL_B250A6E50, Traes_5BL_B6C40E5BE,
Traes_5BL_B910F17C6, Traes_5BL_C02F72871, Traes_5BL_C62FF9999, Traes_5BL_CDD4F0256, Traes_5BL_CE34DE2D7, Traes_5BL_D177DD0F9, Traes_5BL_D3C640E3E, Traes_5BL_D964C548E, Traes_5BL_DE3C41FD5, Traes_5BL_E0C2C7D72, Traes_5BL_E7A79A1D9, Traes_5BL_E9EAD042A, Traes_5BL_EF16AA40B, Traes_5BL_F0C37D1AE1, Traes_5BL_F11003290, Traes_5BL_F1596361A, Traes_5BL_F33329ED3, Traes_5BL_F35F8B2D1, Traes_5BL_F770B58BC, Traes_5BL_FBF2FF054, Traes_5BS_0004BE231, Traes_5BS_2318BDAA8, Traes_5BS_23ED32DC9, Traes_5BS_5453D6DBD, Traes_5BS_583F52AA5,
Traes_5BS_5E8A2DA07, Traes_5BS_5F964C9F1, Traes_5BS_602200716, Traes_5BS_6B6314FF4, Traes_5BS_7C0EA9D4A, Traes_5BS_83CDABBCF, Traes_5BS_904E61885, Traes_5BS_9384D46B3, Traes_5BS_965D5D9A4, Traes_5BS_98C73F5CA, Traes_5BS_C643C10BA, Traes_5BS_CA56C0501, Traes_5BS_CC1432646, Traes_5BS_CC14326461, Traes_5BS_CC14326462, Traes_5BS_CC14326463, Traes_5BS_DC1F9ADEB, Traes_5BS_E1F362C0C, Traes_5BS_E63B64042, Traes_5BS_EECDBAD1A, Traes_5BS_EF6774FAC, Traes_5BS_F5683D9E0, Traes_5BS_F56E72D93, Traes_5BS_F63C4ECAE, Traes_5BS_FF89E832D,
Traes_5DL_04FB2797F, Traes_5DL_05396BE58, Traes_5DL_0B101612E, Traes_5DL_0E8610152, Traes_5DL_134E88B2A, Traes_5DL_15CC51E3F, Traes_5DL_168384C09, Traes_5DL_20FF8C565, Traes_5DL_26C867084, Traes_5DL_3098148D3, Traes_5DL_36D55F65F, Traes_5DL_3BB6646C6, Traes_5DL_4209B57EE, Traes_5DL_426297FC7, Traes_5DL_431CCA490, Traes_5DL_432CC0CB0, Traes_5DL_5D7C18DAB, Traes_5DL_5D9A58F00, Traes_5DL_5DF1A8809, Traes_5DL_67A38E9B7, Traes_5DL_6E2DD80321, Traes_5DL_7029D827B, Traes_5DL_75912CDD6, Traes_5DL_7A6519141, Traes_5DL_7B922D9F7,
Traes_5DL_7FB62833B, Traes_5DL_811A8382F, Traes_5DL_834E4B05E, Traes_5DL_8DC4CC983, Traes_5DL_994FBD7D2, Traes_5DL_9EECA9C49, Traes_5DL_A4D36A69C, Traes_5DL_A528A05A3, Traes_5DL_A7FCD0B7A, Traes_5DL_A86D8E03D, Traes_5DL_AB989ABB3, Traes_5DL_AE543DF1C, Traes_5DL_AF588196A, Traes_5DL_B1DDA0330, Traes_5DL_B86FBE9D0, Traes_5DL_C07162B01, Traes_5DL_C85A9E355, Traes_5DL_D62C30008, Traes_5DL_DB6A6B478, Traes_5DL_DDFA4F1BF, Traes_5DL_E0319D4AB, Traes_5DL_E8DC0E971, Traes_5DL_EDE3848B6, Traes_5DL_F6A03D74E, Traes_5DL_F6C0F4E7B,
Traes_5DL_F6CDA1585, Traes_5DL_FF6B04FF5, Traes_5DS_009991B35, Traes_5DS_09D7A479D, Traes_5DS_12012F348, Traes_5DS_2730135CD, Traes_5DS_2D7CED319, Traes_5DS_2D7CED3191, Traes_5DS_314B86DEF, Traes_5DS_32A6162BC, Traes_5DS_33C2E7E78, Traes_5DS_369D74E05, Traes_5DS_36DBBAD1C, Traes_5DS_392CA35C8, Traes_5DS_3EE830A43, Traes_5DS_4032E5CFF, Traes_5DS_51E88399A, Traes_5DS_530E18FEF, Traes_5DS_5DB217D0C, Traes_5DS_7722ED6BA, Traes_5DS_7FAA14A05, Traes_5DS_871545FA1, Traes_5DS_940304198, Traes_5DS_9C45AD986, Traes_5DS_A586F7675,
Traes_5DS_BFE49252D1, Traes_5DS_C4C3DA99A, Traes_5DS_D0C011692, Traes_5DS_D8B7D2198, Traes_5DS_D90F8549E, Traes_5DS_EC5F01790, Traes_5DS_EE2428362, Traes_5DS_F8CC90F44, Traes_6AL_141339B48, Traes_6AL_1463614EC, Traes_6AL_27614BB52, Traes_6AL_2B4A305CD, Traes_6AL_2D9CCDCF7, Traes_6AL_46EAF4384, Traes_6AL_6AA673AB6, Traes_6AL_7C6EE2D46, Traes_6AL_7DD1D409A, Traes_6AL_87DF820631, Traes_6AL_8B1EA1513, Traes_6AL_8E665D0BD, Traes_6AL_9540BE70A, Traes_6AL_A4B860CA8, Traes_6AL_B13BFCFF8, Traes_6AL_B393E6BCC, Traes_6AL_B5378EFF4,
Traes_6AL_BACF84672, Traes_6AL_C345CE2BE, Traes_6AL_DDE511CE5, Traes_6AL_E2BFEA5F4, Traes_6AL_E321E35A0, Traes_6AL_E6DAE246D, Traes_6AL_F16B94218, Traes_6AL_F3BA0E1D6, Traes_6AL_F7FCB9C03, Traes_6AS_06B298DCD, Traes_6AS_0732EF72F, Traes_6AS_07C7F2F42, Traes_6AS_13B35201B, Traes_6AS_1DAD86BDD, Traes_6AS_1E7F97CF1, Traes_6AS_1FFFE0120, Traes_6AS_274553918, Traes_6AS_27F061A1C, Traes_6AS_28E13FAEA, Traes_6AS_2CF6F3187, Traes_6AS_2F4FE122C, Traes_6AS_35FD7236D, Traes_6AS_37D27137E, Traes_6AS_4C413AC53, Traes_6AS_59E93846E,
Traes_6AS_72CF3F5891, Traes_6AS_88A3E07C5, Traes_6AS_8A865BB1E, Traes_6AS_8B34965E8, Traes_6AS_8C0D1110B, Traes_6AS_8D9AD5A37, Traes_6AS_8DDE1D849, Traes_6AS_94B61ADF8, Traes_6AS_998C62B56, Traes_6AS_ADCD6AB01, Traes_6AS_AF2053B40, Traes_6AS_BB50B129B, Traes_6AS_BC0BD9D84, Traes_6AS_D7528CBFE, Traes_6AS_DAF6516B9, Traes_6AS_E078DC3251, Traes_6AS_E0D4EE42F, Traes_6AS_EAE7F2FC4, Traes_6AS_F061F607E, Traes_6BL_005314A5D, Traes_6BL_1E3714D6C, Traes_6BL_2A3A6B2E8, Traes_6BL_2B62D1458, Traes_6BL_3C07B33A1, Traes_6BL_4660848A8,
Traes_6BL_492EA40C0, Traes_6BL_5ED9D6DEF, Traes_6BL_68802DE27, Traes_6BL_708F113B2, Traes_6BL_76B8C9382, Traes_6BL_8D21A769D, Traes_6BL_A00C1BCE1, Traes_6BL_AE9295107, Traes_6BL_B241C6BFD, Traes_6BL_B83BBF4B2, Traes_6BL_D672CC6CE, Traes_6BL_D94055950, Traes_6BL_DF463539C, Traes_6BL_E02BC2501, Traes_6BL_EF428EFF2, Traes_6BS_1155DB1BE, Traes_6BS_1E1FB96D8, Traes_6BS_4A645EB4B, Traes_6BS_5CF9E0046, Traes_6BS_5EFD2BB72, Traes_6BS_62E11CA1C, Traes_6BS_6B3D7315B, Traes_6BS_6BED3CB2C, Traes_6BS_714439F7F, Traes_6BS_728C36699,
Traes_6BS_736D95F6C1, Traes_6BS_C372A822F, Traes_6BS_C67376A54, Traes_6BS_C73BCAF43, Traes_6BS_E1B76DB14, Traes_6BS_F0D0B2F85, Traes_6DL_09B11D518, Traes_6DL_11374490D, Traes_6DL_191355029, Traes_6DL_1C1F5DBA0, Traes_6DL_20A343A96, Traes_6DL_2666413741, Traes_6DL_2F10CE849, Traes_6DL_340B35395, Traes_6DL_35440CF53, Traes_6DL_4196D1C2B, Traes_6DL_41E77A3BA, Traes_6DL_42DF4F0A4, Traes_6DL_518F5BCCC, Traes_6DL_5DE35B12C, Traes_6DL_5E7B1EA4D, Traes_6DL_6053585B3, Traes_6DL_785C87B87, Traes_6DL_78FEA1922, Traes_6DL_845E13FA0,
Traes_6DL_A3FDFA9FB, Traes_6DL_AB13E363A, Traes_6DL_B28B5501C, Traes_6DL_B78A92435, Traes_6DL_B8E1DF3CF, Traes_6DL_B9D9A013E, Traes_6DL_BAB9FB31A, Traes_6DL_BB23C8EDB, Traes_6DL_BEDFBC80F, Traes_6DL_C348AA09E, Traes_6DL_C998EE8BE, Traes_6DL_C998EE8BE1, Traes_6DL_D27165E6C, Traes_6DL_D9112B7B8, Traes_6DL_DE5D1D2FD, Traes_6DL_F3E955586, Traes_6DL_FA861D610, Traes_6DL_FC95036E1, Traes_6DS_086930130, Traes_6DS_2A2F4ED98, Traes_6DS_2F1995526, Traes_6DS_4CE89EE07, Traes_6DS_6115C576B, Traes_6DS_718B6999D, Traes_6DS_AFF268B3B,
Traes_6DS_BC25BBB52, Traes_6DS_C39051FF6, Traes_6DS_D15EAC00C, Traes_6DS_D2658E3DE, Traes_6DS_D41FE990E, Traes_6DS_D82A14413, Traes_6DS_DFD77F306, Traes_6DS_E67F522F2, Traes_6DS_F0FC6A475, Traes_6DS_F27ABC4B6, Traes_6DS_FE5604A63, Traes_7AL_0079B785F, Traes_7AL_0723F58D8, Traes_7AL_18E841DD1, Traes_7AL_18F7A4930, Traes_7AL_20DD351C2, Traes_7AL_2356DAFC0, Traes_7AL_2585DE9FB, Traes_7AL_260863895, Traes_7AL_2D8B863A7, Traes_7AL_33B58D8DB, Traes_7AL_432085C4D1, Traes_7AL_4636AD6B7, Traes_7AL_4842B84BF, Traes_7AL_4A518CDE1,
Traes_7AL_7D2ACC986, Traes_7AL_819EA90CB, Traes_7AL_A614AAB71, Traes_7AL_A71877D6D, Traes_7AL_AB20B80E5, Traes_7AL_B9461A6A5, Traes_7AL_C0FBCB4E5, Traes_7AL_D9709F629, Traes_7AL_F0109DF7C, Traes_7AL_F2ACE1FA4, Traes_7AS_07A5CF8FF, Traes_7AS_07B4F6D56, Traes_7AS_164E878E5, Traes_7AS_274B1B16C, Traes_7AS_27E22C7F1, Traes_7AS_2C3223D9D, Traes_7AS_4386E1623, Traes_7AS_5243EC78E, Traes_7AS_54BAE64B5, Traes_7AS_785D97E5D, Traes_7AS_799E72BE7, Traes_7AS_87D068627, Traes_7AS_9E64AEFF8, Traes_7AS_9F31A54FD, Traes_7AS_A8D17AEAC,
Traes_7AS_BD1F4F597, Traes_7AS_BE2AA7ACB, Traes_7AS_D24C7E00C, Traes_7AS_EACFD92AA, Traes_7AS_FAC84FE90, Traes_7BL_316B6BB42, Traes_7BL_39451C0EC, Traes_7BL_39745BF3F, Traes_7BL_455C22003, Traes_7BL_68AA064BC, Traes_7BL_6FDC2A68D, Traes_7BL_833EB518D, Traes_7BL_8E206460B, Traes_7BL_8F5DE13E9, Traes_7BL_91E996D71, Traes_7BL_930A901F7, Traes_7BL_9868A774F, Traes_7BL_B0D4E239A, Traes_7BL_B8F43EFA7, Traes_7BL_CF7FDD9D8, Traes_7BL_CFEF72DA1, Traes_7BL_D0D9DFED1, Traes_7BL_E58759E7A, Traes_7BL_F1FD13B12, Traes_7BL_F26807B2B,
Traes_7BL_FD0CB95AC, Traes_7BS_07E36944E, Traes_7BS_0997D563B, Traes_7BS_09B890DD6, Traes_7BS_3C649CF2D, Traes_7BS_3FE10DB62, Traes_7BS_5C5DB7FC5, Traes_7BS_5E72F0204, Traes_7BS_5FED8CD061, Traes_7BS_625C86A8F, Traes_7BS_655EEE50A, Traes_7BS_6A8DBF06C, Traes_7BS_710049DFE, Traes_7BS_9D1E05CB7, Traes_7BS_AC4692F05, Traes_7BS_BFA4F9A4A, Traes_7BS_D22B12504, Traes_7BS_EAE5B455F, Traes_7BS_EBDC84534, Traes_7DL_0406EFDE9, Traes_7DL_0D9D56EC9, Traes_7DL_11F82DB67, Traes_7DL_21F5D4A77, Traes_7DL_27B8097A7, Traes_7DL_310E46F15,
Traes_7DL_4CE2DE5EB, Traes_7DL_523CDD88D, Traes_7DL_5F02ABE68, Traes_7DL_6DAC225CF, Traes_7DL_70C90198F, Traes_7DL_79901DD2B, Traes_7DL_7ABCAC824, Traes_7DL_807EB60BD, Traes_7DL_88A68490B, Traes_7DL_88C5DE3C4, Traes_7DL_8CF7CD3B2, Traes_7DL_976FAF094, Traes_7DL_B0EA9E3F4, Traes_7DL_B0F61B0B6, Traes_7DL_B611EFE95, Traes_7DL_B739806641, Traes_7DL_D810BBA8B, Traes_7DL_E14B4063D, Traes_7DL_E95F49CC7, Traes_7DL_FD9C633D7, Traes_7DS_007E4A1F7, Traes_7DS_00BD65F76, Traes_7DS_026F13B7C, Traes_7DS_0536E73E5, Traes_7DS_0DF366DCB,
Traes_7DS_18AAE7AA4, Traes_7DS_19B90A95F, Traes_7DS_1A819E48F, Traes_7DS_1E7BBCDCF, Traes_7DS_2A45679F9, Traes_7DS_359D0C1FB, Traes_7DS_4509F00BD, Traes_7DS_578765829, Traes_7DS_586D1FFA7, Traes_7DS_5CB1C2862, Traes_7DS_619769289, Traes_7DS_640399FC8, Traes_7DS_6A163440B, Traes_7DS_6AC35CE30, Traes_7DS_74679753D, Traes_7DS_76515C538, Traes_7DS_7E9BF82C6, Traes_7DS_869CEA4EA, Traes_7DS_86E0BBC6D, Traes_7DS_8C56A29EA, Traes_7DS_9ACB673AD, Traes_7DS_A7A26AAA4, Traes_7DS_A9BD8001C, Traes_7DS_AE670763E, Traes_7DS_B466284CB,
Traes_7DS_BBD6C737C, Traes_7DS_BE450AFCF, Traes_7DS_C127E2724, Traes_7DS_C57700C97, Traes_7DS_D417E8FEF, Traes_7DS_DBB164A3E, Traes_7DS_DD665CBFB, Traes_7DS_DFE3DC7B9, Traes_7DS_E6DA8CC34, Traes_7DS_EA45440AC, Traes_7DS_EDB582D21, Traes_7DS_EEB7F909A, Traes_7DS_F21D3B8F1, Traes_7DS_F2A50E14F, Traes_7DS_F7A4607C5
